A KEGG organism pathway
Organism: Paenibacillus durus (Prokaryotes > Bacteria > Bacilli > Paenibacillus)
Projected from a reference pathway through KEGG orthologs, so not all of it need apply to this organism.

Reactions
* L-Leucine <=> 4-Methyl-2-oxopentanoate. L-Leucine + 2-Oxoglutarate <=> 4-Methyl-2-oxopentanoate + L-Glutamate (R01090, EC 2.6.1.42). Catalysed by branched-chain amino acid aminotransferase: PDUR_20740.
* 4-Methyl-2-oxopentanoate + Thiamin diphosphate => 3-Methyl-1-hydroxybutyl-ThPP. 4-Methyl-2-oxopentanoate + Thiamin diphosphate <=> 3-Methyl-1-hydroxybutyl-ThPP + CO2 (R07601, EC 1.2.4.4). Catalysed by 2-oxoisovalerate dehydrogenase E1 component subunit alpha: PDUR_17965; 2-oxoisovalerate dehydrogenase E1 component subunit beta: PDUR_17960.
* 3-Methyl-1-hydroxybutyl-ThPP + Enzyme N6-(lipoyl)lysine <=> [Dihydrolipoyllysine-residue (2-methylpropanoyl)transferase] S-(3-methylbutanoyl)dihydrolipoyllysine + Thiamin diphosphate (R07602, EC 1.2.4.4). Catalysed by 2-oxoisovalerate dehydrogenase E1 component subunit alpha: PDUR_17965; 2-oxoisovalerate dehydrogenase E1 component subunit beta: PDUR_17960.
* [Dihydrolipoyllysine-residue (2-methylpropanoyl)transferase] S-(3-methylbutanoyl)dihydrolipoyllysine => 3-Methylbutanoyl-CoA + Enzyme N6-(dihydrolipoyl)lysine. 3-Methylbutanoyl-CoA + Enzyme N6-(dihydrolipoyl)lysine <=> CoA + [Dihydrolipoyllysine-residue (2-methylpropanoyl)transferase] S-(3-methylbutanoyl)dihydrolipoyllysine (R04097, EC 2.3.1.168). Catalysed by 2-oxoisovalerate dehydrogenase E2 component (dihydrolipoyl transacylase): PDUR_17950.
* Enzyme N6-(dihydrolipoyl)lysine => Enzyme N6-(lipoyl)lysine. Enzyme N6-(dihydrolipoyl)lysine + NAD+ <=> Enzyme N6-(lipoyl)lysine + NADH + H+ (R07618, EC 1.8.1.4). Catalysed by dihydrolipoyl dehydrogenase: PDUR_15605, PDUR_17970, PDUR_22485.
* L-Leucine <=> 4-Methyl-2-oxopentanoate. L-Leucine + H2O + NAD+ <=> 4-Methyl-2-oxopentanoate + Ammonia + NADH + H+ (R01088, EC 1.4.1.9). Catalysed by leucine dehydrogenase: PDUR_05950.
* 3-Methyl-2-oxobutanoic acid + Thiamin diphosphate => 2-Methyl-1-hydroxypropyl-ThPP. 3-Methyl-2-oxobutanoic acid + Thiamin diphosphate <=> 2-Methyl-1-hydroxypropyl-ThPP + CO2 (R07599, EC 1.2.4.4). Catalysed by 2-oxoisovalerate dehydrogenase E1 component subunit alpha: PDUR_17965; 2-oxoisovalerate dehydrogenase E1 component subunit beta: PDUR_17960.
* 2-Methyl-1-hydroxypropyl-ThPP + Enzyme N6-(lipoyl)lysine <=> [Dihydrolipoyllysine-residue (2-methylpropanoyl)transferase] S-(2-methylpropanoyl)dihydrolipoyllysine + Thiamin diphosphate (R07600, EC 1.2.4.4). Catalysed by 2-oxoisovalerate dehydrogenase E1 component subunit alpha: PDUR_17965; 2-oxoisovalerate dehydrogenase E1 component subunit beta: PDUR_17960.
* (S)-3-Methyl-2-oxopentanoic acid + Thiamin diphosphate => 2-Methyl-1-hydroxybutyl-ThPP. (S)-3-Methyl-2-oxopentanoic acid + Thiamin diphosphate <=> 2-Methyl-1-hydroxybutyl-ThPP + CO2 (R07603, EC 1.2.4.4). Catalysed by 2-oxoisovalerate dehydrogenase E1 component subunit alpha: PDUR_17965; 2-oxoisovalerate dehydrogenase E1 component subunit beta: PDUR_17960.
* Enzyme N6-(lipoyl)lysine + 2-Methyl-1-hydroxybutyl-ThPP => [Dihydrolipoyllysine-residue (2-methylpropanoyl)transferase] S-(2-methylbutanoyl)dihydrolipoyllysine + Thiamin diphosphate. 2-Methyl-1-hydroxybutyl-ThPP + Enzyme N6-(lipoyl)lysine <=> [Dihydrolipoyllysine-residue (2-methylpropanoyl)transferase] S-(2-methylbutanoyl)dihydrolipoyllysine + Thiamin diphosphate (R07604, EC 1.2.4.4). Catalysed by 2-oxoisovalerate dehydrogenase E1 component subunit alpha: PDUR_17965; 2-oxoisovalerate dehydrogenase E1 component subunit beta: PDUR_17960.
* [Dihydrolipoyllysine-residue (2-methylpropanoyl)transferase] S-(2-methylbutanoyl)dihydrolipoyllysine => (S)-2-Methylbutanoyl-CoA + Enzyme N6-(dihydrolipoyl)lysine. (S)-2-Methylbutanoyl-CoA + Enzyme N6-(dihydrolipoyl)lysine <=> CoA + [Dihydrolipoyllysine-residue (2-methylpropanoyl)transferase] S-(2-methylbutanoyl)dihydrolipoyllysine (R03174, EC 2.3.1.168). Catalysed by 2-oxoisovalerate dehydrogenase E2 component (dihydrolipoyl transacylase): PDUR_17950.
* [Dihydrolipoyllysine-residue (2-methylpropanoyl)transferase] S-(2-methylpropanoyl)dihydrolipoyllysine => 2-Methylpropanoyl-CoA + Enzyme N6-(dihydrolipoyl)lysine. 2-Methylpropanoyl-CoA + Enzyme N6-(dihydrolipoyl)lysine <=> CoA + [Dihydrolipoyllysine-residue (2-methylpropanoyl)transferase] S-(2-methylpropanoyl)dihydrolipoyllysine (R02662, EC 2.3.1.168). Catalysed by 2-oxoisovalerate dehydrogenase E2 component (dihydrolipoyl transacylase): PDUR_17950.
* (S)-3-Hydroxyisobutyrate <=> (S)-Methylmalonate semialdehyde. (S)-3-Hydroxyisobutyrate + NAD+ <=> (S)-Methylmalonate semialdehyde + NADH + H+ (R05066, EC 1.1.1.31). Catalysed by 3-hydroxyisobutyrate dehydrogenase: PDUR_21520.
* (S)-Methylmalonate semialdehyde => Methylmalonate. (S)-Methylmalonate semialdehyde + NAD+ + H2O <=> Methylmalonate + NADH + H+ (R03869, EC 1.2.1.3). Catalysed by aldehyde dehydrogenase (NAD+): PDUR_01820, PDUR_22930.
* L-Valine <=> 3-Methyl-2-oxobutanoic acid. L-Valine + 2-Oxoglutarate <=> 3-Methyl-2-oxobutanoic acid + L-Glutamate (R01214, EC 2.6.1.42). Catalysed by branched-chain amino acid aminotransferase: PDUR_20740.
* L-Valine <=> 3-Methyl-2-oxobutanoic acid. L-Valine + H2O + NAD+ <=> 3-Methyl-2-oxobutanoic acid + Ammonia + NADH + H+ (R01434, EC 1.4.1.9). Catalysed by leucine dehydrogenase: PDUR_05950.
* (R)-3-Amino-2-methylpropanoate <=> 2-Methyl-3-oxopropanoate. (R)-3-Amino-2-methylpropanoate + Pyruvate <=> 2-Methyl-3-oxopropanoate + L-Alanine (R02050, EC 2.6.1.40). Catalysed by alanine-glyoxylate transaminase / (R)-3-amino-2-methylpropionate-pyruvate transaminase: PDUR_02235.
* 2-Methyl-3-oxopropanoate => Propanoyl-CoA. 2-Methyl-3-oxopropanoate + CoA + NAD+ <=> Propanoyl-CoA + CO2 + NADH + H+ (R00922, EC 1.2.1.27). Catalysed by malonate-semialdehyde dehydrogenase (acetylating) / methylmalonate-semialdehyde dehydrogenase: PDUR_26255.
* L-Isoleucine <=> (S)-3-Methyl-2-oxopentanoic acid. L-Isoleucine + 2-Oxoglutarate <=> (S)-3-Methyl-2-oxopentanoic acid + L-Glutamate (R02199, EC 2.6.1.42). Catalysed by branched-chain amino acid aminotransferase: PDUR_20740.

This pathway is Valine, leucine and isoleucine degradation - Paenibacillus durus.
KEGG pathway pdu00280
Class: Metabolism > Amino acid metabolism
